Organism: Sphingobium yanoikuyae ATCC 51230. Proteins placed by automatic annotation (unreviewed entries).

Other members. Genes: efp (HMPREF9718_03961, K9D3G3)

Pathway: polypeptide chain elongation (protein biosynthesis) in Sphingobium yanoikuyae ATCC 51230.
